Protein lipoylation via endogenous pathway in Meridianimarinicoccus roseus

Class: Protein modification. Proteins placed by automatic annotation (unreviewed entries).

Sub-pathway: protein N(6)-(lipoyl)lysine from octanoyl-[acyl-carrier-protein]
Step 1 of 2: lipoyl(octanoyl) transferase (EC 2.3.1.181). Genes: lipB (DKT77_18075, A0A2V2L709)
  octanoyl-[ACP] + L-lysyl-[protein] = N(6)-octanoyl-L-lysyl-[protein] + holo-[ACP] + H(+) [RHEA:17665]
Step 2 of 2: lipoyl synthase (EC 2.8.1.8). Genes: lipA (DKT77_03210, A0A2V2LF75)
  [[Fe-S] cluster scaffold protein carrying a second [4Fe-4S](2+) cluster] + N(6)-octanoyl-L-lysyl-[protein] + 2 oxidized [2Fe-2S]-[ferredoxin] + 2 S-adenosyl-L-methionine + 4 H(+) = [[Fe-S] cluster scaffold protein] + N(6)-[(R)-dihydrolipoyl]-L-lysyl-[protein] + 4 Fe(3+) + 2 hydrogen sulfide + 2 5'-deoxyadenosine + 2 L-methionine + 2 reduced [2Fe-2S]-[ferredoxin] [RHEA:16585]
